Organism: Manihot esculenta
Source: MapMan bin assignment (MapMan store resource 540)

Genes assigned to this bin (1):
- LOC110625807 (anoctamin-like protein At1g73020)

MapMan bin: Solute transport > channels > calcium-dependent anion channel (Ca-ClC)
Identifier: 24.3.14
Parent bin: Solute transport > channels
